Organism: Davidia involucrata
Source: MapMan bin assignment (PLAZA 5.0)

Genes assigned to this bin (2):
- Dinv28321
- Dinv28320

MapMan bin: Cell cycle organisation > mitosis and meiosis > meiotic recombination > meiotic crossover > class I interference-sensitive crossover pathway > double Holliday junction resolving protein (MLH3)
Identifier: 13.3.5.5.1.6
Parent bin: Cell cycle organisation > mitosis and meiosis > meiotic recombination > meiotic crossover > class I interference-sensitive crossover pathway
